Organism: Cardamine hirsuta
Source: MapMan bin assignment (PLAZA 5.0)

Genes assigned to this bin (164):
CARHR202730, CARHR279280, CARHR238080, CARHR067780, CARHR064500, CARHR025650, CARHR050690, CARHR136330, CARHR009230, CARHR275020, CARHR117840, CARHR227920, CARHR156390, CARHR169260, CARHR110610, CARHR249460, CARHR168130, CARHR264670, CARHR241970, CARHR096440, CARHR061640, CARHR246240, CARHR114040, CARHR095380, CARHR267990,
CARHR250880, CARHR039820, CARHR183460, CARHR236580, CARHR252380, CARHR260250, CARHR284750, CARHR058510, CARHR244460, CARHR114030, CARHR108890, CARHR024960, CARHR125420, CARHR203940, CARHR232810, CARHR005330, CARHR151860, CARHR055970, CARHR238310, CARHR156320, CARHR222540, CARHR211670, CARHR278270, CARHR236600, CARHR000640,
CARHR048680, CARHR232820, CARHR121010, CARHR138130, CARHR061880, CARHR034220, CARHR263730, CARHR066920, CARHR167120, CARHR099670, CARHR227930, CARHR136220, CARHR166930, CARHR030140, CARHR081130, CARHR030570, CARHR092350, CARHR245580, CARHR081990, CARHR124810, CARHR124820, CARHR009500, CARHR005700, CARHR250210, CARHR107200,
CARHR099160, CARHR006300, CARHR258680, CARHR110680, CARHR137340, CARHR022830, CARHR169480, CARHR142670, CARHR001200, CARHR080630, CARHR053600, CARHR213010, CARHR029490, CARHR010750, CARHR167130, CARHR010780, CARHR137940, CARHR039840, CARHR222800, CARHR026160, CARHR019000, CARHR010220, CARHR041090, CARHR174620, CARHR174810,
CARHR248100, CARHR001660, CARHR100060, CARHR109510, CARHR061790, CARHR203650, CARHR198150, CARHR137310, CARHR080250, CARHR047690, CARHR271820, CARHR141840, CARHR147810, CARHR260810, CARHR289500, CARHR262370, CARHR135240, CARHR280590, CARHR142340, CARHR002380, CARHR153410, CARHR172430, CARHR172310, CARHR159790, CARHR097250,
CARHR280540, CARHR174740, CARHR237850, CARHR271510, CARHR032070, CARHR276390, CARHR227520, CARHR279610, CARHR180730, CARHR114050, CARHR138210, CARHR248590, CARHR041180, CARHR013190, CARHR142150, CARHR209120, CARHR005230, CARHR271490, CARHR266280, CARHR027150, CARHR107170, CARHR128980, CARHR094920, CARHR146640, CARHR248090,
CARHR065070, CARHR270700, CARHR257350, CARHR270930, CARHR214960, CARHR027250, CARHR242880, CARHR224600, CARHR248170, CARHR060940, CARHR220620, CARHR205060, CARHR039830, CARHR063390

MapMan bin: RNA biosynthesis > transcriptional regulation > transcription factor (bHLH)
Identifier: 15.5.30
Parent bin: RNA biosynthesis > transcriptional regulation
